Organism: Vagococcus zengguangii. Proteins placed by automatic annotation (unreviewed entries).

Sub-pathway: AMP from IMP
Step 1 of 2: adenylosuccinate synthase (EC 6.3.4.4). Genes: purA (FA707_00060, A0A4D7CRJ2)
  IMP + L-aspartate + GTP = N(6)-(1,2-dicarboxyethyl)-AMP + GDP + phosphate + 2 H(+) [RHEA:15753]
Step 2 of 2: adenylosuccinate lyase (EC 4.3.2.2). Genes: purB (FA707_06085, A0A4D7CQX8), purB (FA707_09200, A0A4D7CXH0)
  (2S)-2-[5-amino-1-(5-phospho-beta-D-ribosyl)imidazole-4-carboxamido]succinate = 5-amino-1-(5-phospho-beta-D-ribosyl)imidazole-4-carboxamide + fumarate [RHEA:23920]
  N(6)-(1,2-dicarboxyethyl)-AMP = fumarate + AMP [RHEA:16853]

Pathway: AMP biosynthesis via de novo pathway (purine metabolism) in Vagococcus zengguangii.
